Pathway: Cysteine and methionine metabolism - Roseburia hominis
KEGG pathway rho00270
Organism: Roseburia hominis (Prokaryotes > Bacteria > Clostridia > Roseburia)
The steps and any description are KEGG's general ones. This genome's genes are matched to them by orthology.
Class: Metabolism > Amino acid metabolism

Cysteine and methionine are sulfur-containing amino acids. Cysteine is synthesized from serine through different pathways in different organism groups. In bacteria and plants, cysteine is converted from serine (via acetylserine) by transfer of hydrogen sulfide. In animals, methionine-derived homocysteine is used as sulfur source and its condensation product with serine (cystathionine) is converted to cysteine. Cysteine is metabolized to pyruvate in multiple routes. Methionine is an essential amino acid, which animals cannot synthesize. In bacteria and plants, methionine is synthesized from aspartate. S-Adenosylmethionine (SAM), synthesized from methionine and ATP, is a methyl group donor in many important transfer reactions including DNA methylation for regulation of gene expression. SAM may also be used to regenerate methionine in the methionine salvage pathway.

[Methionine biosynthesis, aspartate => homoserine => methionine (module M00017, complete in this genome)]
(1) L-Aspartate => 4-Phospho-L-aspartate. ATP + L-Aspartate <=> ADP + 4-Phospho-L-aspartate (R00480, EC 2.7.2.4). Catalysed by aspartate kinase: RHOM_12640.
(2) 4-Phospho-L-aspartate => L-Aspartate 4-semialdehyde. L-Aspartate 4-semialdehyde + Orthophosphate + NADP+ <=> 4-Phospho-L-aspartate + NADPH + H+ (R02291, EC 1.2.1.11). Catalysed by aspartate-semialdehyde dehydrogenase: RHOM_08590.
(3) L-Aspartate 4-semialdehyde <=> L-Homoserine. L-Homoserine + NAD+ <=> L-Aspartate 4-semialdehyde + NADH + H+ (R01773, EC 1.1.1.3). Catalysed by homoserine dehydrogenase: RHOM_02640. Alternatively: L-Homoserine + NADP+ <=> L-Aspartate 4-semialdehyde + NADPH + H+ (R01775, EC 1.1.1.3). Catalysed by homoserine dehydrogenase: RHOM_02640.
(4) L-Homoserine <=> O-Succinyl-L-homoserine. Succinyl-CoA + L-Homoserine <=> CoA + O-Succinyl-L-homoserine (R01777, EC 2.3.1.46). Catalysed by homoserine O-succinyltransferase/O-acetyltransferase: RHOM_08865.
(5) O-Succinyl-L-homoserine => L-Cystathionine. O-Succinyl-L-homoserine + L-Cysteine <=> L-Cystathionine + Succinate (R03260, EC 2.5.1.48). Catalysed by cystathionine gamma-synthase: RHOM_11110.
(6) From the product of step 3: L-Homoserine => O-Phospho-L-homoserine. Reaction R01771. No gene is listed for this step.
(7) O-Phospho-L-homoserine => L-Cystathionine. Reaction R13363. No gene is listed for this step.
(8) L-Cystathionine => L-Homocysteine. L-Cystathionine + H2O <=> L-Homocysteine + Ammonia + Pyruvate (R01286, EC 4.4.1.13). Catalysed by cysteine-S-conjugate beta-lyase: RHOM_05045, RHOM_09445, RHOM_09545, RHOM_14860.
(9) L-Homocysteine => L-Methionine. 5-Methyltetrahydrofolate + L-Homocysteine <=> Tetrahydrofolate + L-Methionine (R00946, EC 2.1.1.13). Catalysed by 5-methyltetrahydrofolate--homocysteine methyltransferase: RHOM_11225.

[Cysteine biosynthesis, serine => cysteine (module M00021, complete in this genome)]
(1) L-Serine <=> O-Acetyl-L-serine. L-Serine + Acetyl-CoA <=> O-Acetyl-L-serine + CoA (R00586, EC 2.3.1.30). Catalysed by serine O-acetyltransferase: RHOM_11210.
(2) O-Acetyl-L-serine + Hydrogen sulfide => L-Cysteine. O-Acetyl-L-serine + Hydrogen sulfide <=> L-Cysteine + Acetate (R00897, EC 2.5.1.47). Catalysed by cysteine synthase: RHOM_14845.

[Cysteine biosynthesis, methionine => cysteine (module M00609, partly present)]
(1) L-Methionine => S-Adenosyl-L-methionine. Orthophosphate + Diphosphate + S-Adenosyl-L-methionine <=> ATP + L-Methionine + H2O (R00177, EC 2.5.1.6). Catalysed by S-adenosylmethionine synthetase: RHOM_02275.
(2) S-Adenosyl-L-methionine => S-Adenosyl-L-homocysteine. Reaction R10404. No gene is listed for this step.
(3) S-Adenosyl-L-homocysteine => S-Ribosyl-L-homocysteine. S-Adenosyl-L-homocysteine + H2O <=> S-Ribosyl-L-homocysteine + Adenine (R00194, EC 3.2.2.9). Catalysed by adenosylhomocysteine nucleosidase: RHOM_04995.
(4) S-Ribosyl-L-homocysteine => L-Homocysteine. S-Ribosyl-L-homocysteine <=> (S)-4,5-Dihydroxypentane-2,3-dione + L-Homocysteine (R01291, EC 4.4.1.21). Catalysed by S-ribosylhomocysteine lyase: RHOM_04990.
(5) L-Homocysteine => L-Cystathionine. Reaction R10305. No gene is listed for this step.
(6) L-Cystathionine <=> L-Cysteine. Reaction R01001. No gene is listed for this step.

[Further reactions]
- S-Adenosylmethioninamine => 5'-Methylthioadenosine. S-Adenosylmethioninamine + Putrescine <=> 5'-Methylthioadenosine + Spermidine (R01920, EC 2.5.1.16). Catalysed by spermidine synthase: RHOM_05375.
- 5'-Methylthioadenosine => 5-Methylthio-D-ribose. 5'-Methylthioadenosine + H2O <=> Adenine + 5-Methylthio-D-ribose (R01401, EC 3.2.2.9). Catalysed by adenosylhomocysteine nucleosidase: RHOM_04995.
- 5'-Methylthioadenosine => S-Methyl-5-thio-D-ribose 1-phosphate. 5'-Methylthioadenosine + Orthophosphate <=> Adenine + S-Methyl-5-thio-D-ribose 1-phosphate (R01402, EC 2.4.2.28). Catalysed by purine-nucleoside/S-methyl-5'-thioadenosine phosphorylase / adenosine deaminase: RHOM_09735.
- S-Methyl-5-thio-D-ribose 1-phosphate <=> S-Methyl-5-thio-D-ribulose 1-phosphate (R04420, EC 5.3.1.23). Catalysed by methylthioribose-1-phosphate isomerase: mtnA (RHOM_02800).
- Methanethiol => L-Methionine. O-Acetyl-L-homoserine + Methanethiol <=> L-Methionine + Acetate (R00651, EC 2.5.1.49). Catalysed by O-acetylhomoserine (thiol)-lyase: RHOM_09130.
- 5'-Methylthioadenosine => 5'-S-Methyl-5'-thioinosine. 5'-Methylthioadenosine + H2O <=> 5'-S-Methyl-5'-thioinosine + Ammonia (R09660, EC 3.5.4.31). Catalysed by 5-methylthioadenosine/S-adenosylhomocysteine deaminase: RHOM_06675.
- S-Inosyl-L-homocysteine => S-Adenosyl-L-homocysteine. S-Adenosyl-L-homocysteine + H2O <=> S-Inosyl-L-homocysteine + Ammonia (R00193, EC 3.5.4.28). Catalysed by 5-methylthioadenosine/S-adenosylhomocysteine deaminase: RHOM_06675.
- L-Homoserine => O-Acetyl-L-homoserine. Acetyl-CoA + L-Homoserine <=> CoA + O-Acetyl-L-homoserine (R01776, EC 2.3.1.31). Catalysed by homoserine O-succinyltransferase/O-acetyltransferase: RHOM_08865.
- O-Acetyl-L-homoserine => L-Homocysteine. O-Acetyl-L-homoserine + Hydrogen sulfide <=> L-Homocysteine + Acetate (R01287, EC 2.5.1.49). Catalysed by O-acetylhomoserine (thiol)-lyase: RHOM_09130.
- O-Acetyl-L-homoserine => L-Homocysteine. O-Acetyl-L-homoserine + Thiosulfate + Thioredoxin + H+ <=> L-Homocysteine + Sulfite + Thioredoxin disulfide + Acetate (R02026). Catalysed by cystathionine gamma-synthase: RHOM_11110; O-acetylhomoserine (thiol)-lyase: RHOM_09130.
- O-Acetyl-L-homoserine => L-Cystathionine. O-Acetyl-L-homoserine + L-Cysteine <=> L-Cystathionine + Acetate (R03217, EC 2.5.1.48). Catalysed by cystathionine gamma-synthase: RHOM_11110.
- O-Succinyl-L-homoserine => 2-Oxobutanoate. O-Succinyl-L-homoserine + H2O <=> 2-Oxobutanoate + Succinate + Ammonia (R00999, EC 2.5.1.48). Catalysed by cystathionine gamma-synthase: RHOM_11110.
- 2-Oxobutanoate <=> (S)-2-Aminobutanoate. (S)-2-Aminobutanoate + 2-Oxoglutarate <=> 2-Oxobutanoate + L-Glutamate (R10991, EC 2.6.1.42). Catalysed by branched-chain amino acid aminotransferase: RHOM_03855.
- O-Succinyl-L-homoserine => L-Homocysteine. O-Succinyl-L-homoserine + Hydrogen sulfide <=> L-Homocysteine + Succinate (R01288, EC 2.5.1.48). Catalysed by cystathionine gamma-synthase: RHOM_11110.
- L-Cysteine <=> Pyruvate. L-Cysteine + H2O <=> Hydrogen sulfide + Pyruvate + Ammonia (R00782, EC 4.4.1.13). Catalysed by cysteine-S-conjugate beta-lyase: RHOM_05045, RHOM_09445, RHOM_09545, RHOM_14860.
- 3-Sulfino-L-alanine => 3-Sulfinylpyruvate. 3-Sulfino-L-alanine + 2-Oxoglutarate <=> 3-Sulfinylpyruvate + L-Glutamate (R02619, EC 2.6.1.1). Catalysed by aspartate aminotransferase: RHOM_10930.
- Mercaptopyruvate => 3-Mercaptolactate. 3-Mercaptolactate + NAD+ <=> Mercaptopyruvate + NADH + H+ (R03104, EC 1.1.1.27). Catalysed by L-lactate dehydrogenase: RHOM_15885.
- L-Cysteine <=> Mercaptopyruvate. L-Cysteine + 2-Oxoglutarate <=> Mercaptopyruvate + Glutamate (R00896, EC 2.6.1.1). Catalysed by aspartate aminotransferase: RHOM_10930.
- L-Cysteate <=> 3-Sulfopyruvate. L-Cysteate + 2-Oxoglutarate <=> 3-Sulfopyruvate + L-Glutamate (R02433, EC 2.6.1.1). Catalysed by aspartate aminotransferase: RHOM_10930.
- L-Cystine => Thiocysteine. L-Cystine + H2O <=> Pyruvate + Ammonia + Thiocysteine (R02408, EC 4.4.1.13). Catalysed by cysteine-S-conjugate beta-lyase: RHOM_05045, RHOM_09445, RHOM_09545, RHOM_14860.
- L-Serine => Dehydroalanine. L-Serine <=> Dehydroalanine + H2O (R00590, EC 4.3.1.17). Catalysed by L-serine dehydratase: RHOM_13825, RHOM_13830.
- O-Phospho-L-serine <=> 3-Phosphonooxypyruvate. O-Phospho-L-serine + 2-Oxoglutarate <=> 3-Phosphonooxypyruvate + L-Glutamate (R04173, EC 2.6.1.52). Catalysed by phosphoserine aminotransferase: RHOM_06235.
- 3-Phosphonooxypyruvate <=> 3-Phospho-D-glycerate. 3-Phospho-D-glycerate + NAD+ <=> 3-Phosphonooxypyruvate + NADH + H+ (R01513, EC 1.1.1.95). Catalysed by D-3-phosphoglycerate dehydrogenase / 2-oxoglutarate reductase: RHOM_06240.
- O-Phospho-L-serine => L-Cysteine. O-Phospho-L-serine + Hydrogen sulfide <=> L-Cysteine + Orthophosphate (R07274, EC 2.5.1.47). Catalysed by cysteine synthase: RHOM_14845.

[Compounds on the reference map, across all species]
S-Adenosyl-L-methionine; S-Adenosyl-L-homocysteine; Pyruvate; L-Alanine; L-Aspartate; Glutathione; Sulfate; L-Serine; L-Methionine; Sulfite; L-Cysteine; 2-Oxobutanoate; L-Homocysteine; 5'-Methylthioadenosine; 3-Phospho-D-glycerate; L-Homoserine; Hydrogen sulfide; Methanethiol; L-Aspartate 4-semialdehyde; L-Cystine; L-Cysteate; 3-Sulfino-L-alanine; D-Cysteine; Mercaptopyruvate; O-Acetyl-L-serine; O-Phospho-L-serine; O-Acetyl-L-homoserine; O-Phospho-L-homoserine; O-Succinyl-L-homoserine; S-Adenosylmethioninamine; 4-Methylthio-2-oxobutanoic acid; 1-Aminocyclopropane-1-carboxylate; L-Homocystine; Thiocysteine; Dehydroalanine; L-Cystathionine; (S)-2-Aminobutanoate; L-Methionine S-oxide; 4-Phospho-L-aspartate; 5-Methylthio-D-ribose; N-Formylmethionine; 3-Phosphonooxypyruvate; S-Inosyl-L-homocysteine; S-Ribosyl-L-homocysteine; S-Methyl-5-thio-D-ribose 1-phosphate; S-Methyl-5-thio-D-ribulose 1-phosphate; Nicotianamine; Aminoacyl-L-methionine; S-Glutathionyl-L-cysteine; 3-Sulfinylpyruvate; 3-Sulfopyruvate; 3-Mercaptolactate; S-Sulfo-L-cysteine; Ethylene; 3-(Methylthio)propanoate; Sulfur dioxide; 1-Deoxy-D-xylulose 5-phosphate; HSO3-; (S)-3-Sulfolactate; (2R)-3-Sulfolactate; 1,2-Dihydroxy-5-(methylthio)pent-1-en-3-one; 2,3-Diketo-5-methylthiopentyl-1-phosphate; 2-Hydroxy-3-keto-5-methylthiopentenyl-1-phosphate; N-Acyl-L-homoserine lactone; 5'-S-Methyl-5'-thioinosine; gamma-L-Glutamyl-L-2-aminobutyrate; Ophthalmate; S-Methyl-1-thio-D-xylulose 5-phosphate

[Modules complete in this genome]
- Cysteine biosynthesis, serine => cysteine (M00021)
- Methionine biosynthesis, aspartate => homoserine => methionine (M00017)

[Related pathways]
- Glycolysis / Gluconeogenesis; Alanine, aspartate and glutamate metabolism; Glycine, serine and threonine metabolism; Valine, leucine and isoleucine biosynthesis; Taurine and hypotaurine metabolism; Glutathione metabolism; Pyruvate metabolism; Propanoate metabolism; Pantothenate and CoA biosynthesis; Terpenoid backbone biosynthesis; Sulfur metabolism
